Organism: Fragaria vesca
Source: MapMan bin assignment (PLAZA 5.0)

Genes assigned to this bin (2):
- FvH4_4g35510
- FvH4_6g49610

MapMan bin: External stimuli response > symbiont > lipid biosynthesis > glycerol-3-phosphate acyl transferase (RAM2)
Identifier: 26.10.3.2
Parent bin: External stimuli response > symbiont > lipid biosynthesis
